Pathway: Histidine metabolism - Lysinibacillus louembei
KEGG pathway llb00340
Organism: Lysinibacillus louembei (Prokaryotes > Bacteria > Bacilli > Lysinibacillus)
The steps and any description are KEGG's general ones. This genome's genes are matched to them by orthology.
Class: Metabolism > Amino acid metabolism

Histidine biosynthesis, PRPP => histidine (module M00026, complete in this genome)
Step 1: 5-Phospho-alpha-D-ribose 1-diphosphate <=> 1-(5-Phospho-D-ribosyl)-ATP. 1-(5-Phospho-D-ribosyl)-ATP + Diphosphate <=> ATP + 5-Phospho-alpha-D-ribose 1-diphosphate (R01071, EC 2.4.2.17). Catalysed by ATP phosphoribosyltransferase: hisG (R6U77_09810); ATP phosphoribosyltransferase regulatory subunit: R6U77_09805.
Step 2: 1-(5-Phospho-D-ribosyl)-ATP => Phosphoribosyl-AMP. 1-(5-Phospho-D-ribosyl)-ATP + H2O <=> Phosphoribosyl-AMP + Diphosphate (R04035, EC 3.6.1.31). Catalysed by phosphoribosyl-AMP cyclohydrolase / phosphoribosyl-ATP pyrophosphohydrolase: hisIE (R6U77_09835).
Step 3: Phosphoribosyl-AMP => 5-(5-Phospho-D-ribosylaminoformimino)-1-(5-phosphoribosyl)-imidazole-4-carboxamide. Phosphoribosyl-AMP + H2O <=> 5-(5-Phospho-D-ribosylaminoformimino)-1-(5-phosphoribosyl)-imidazole-4-carboxamide (R04037, EC 3.5.4.19). Catalysed by phosphoribosyl-AMP cyclohydrolase / phosphoribosyl-ATP pyrophosphohydrolase: hisIE.
Step 4: 5-(5-Phospho-D-ribosylaminoformimino)-1-(5-phosphoribosyl)-imidazole-4-carboxamide <=> N-(5'-Phospho-D-1'-ribulosylformimino)-5-amino-1-(5''-phospho-D-ribosyl)-4-imidazolecarboxamide (R04640, EC 5.3.1.16). Catalysed by phosphoribosylformimino-5-aminoimidazole carboxamide ribotide isomerase: hisA (R6U77_17370).
Step 5: N-(5'-Phospho-D-1'-ribulosylformimino)-5-amino-1-(5''-phospho-D-ribosyl)-4-imidazolecarboxamide => D-erythro-1-(Imidazol-4-yl)glycerol 3-phosphate. N-(5'-Phospho-D-1'-ribulosylformimino)-5-amino-1-(5''-phospho-D-ribosyl)-4-imidazolecarboxamide + L-Glutamine <=> D-erythro-1-(Imidazol-4-yl)glycerol 3-phosphate + 1-(5'-Phosphoribosyl)-5-amino-4-imidazolecarboxamide + L-Glutamate (R04558, EC 4.3.2.10). Catalysed by imidazole glycerol-phosphate synthase subunit HisF: hisF (R6U77_09830); imidazole glycerol-phosphate synthase subunit HisH: hisH (R6U77_09825).
Step 6: D-erythro-1-(Imidazol-4-yl)glycerol 3-phosphate => 3-(Imidazol-4-yl)-2-oxopropyl phosphate. D-erythro-1-(Imidazol-4-yl)glycerol 3-phosphate <=> 3-(Imidazol-4-yl)-2-oxopropyl phosphate + H2O (R03457, EC 4.2.1.19). Catalysed by imidazoleglycerol-phosphate dehydratase: hisB (R6U77_09820).
Step 7: 3-(Imidazol-4-yl)-2-oxopropyl phosphate <=> L-Histidinol phosphate. L-Histidinol phosphate + 2-Oxoglutarate <=> 3-(Imidazol-4-yl)-2-oxopropyl phosphate + L-Glutamate (R03243, EC 2.6.1.9). Catalysed by histidinol-phosphate aminotransferase: hisC (R6U77_17770).
Step 8: L-Histidinol phosphate => L-Histidinol. L-Histidinol phosphate + H2O <=> L-Histidinol + Orthophosphate (R03013, EC 3.1.3.15). Catalysed by histidinol-phosphatase (PHP family): R6U77_02750, hisJ (R6U77_12050).
Step 9: L-Histidinol => L-Histidinal. L-Histidinol + NAD+ <=> L-Histidinal + NADH + H+ (R03012, EC 1.1.1.23). Catalysed by histidinol dehydrogenase: hisD (R6U77_09815).
Step 10: L-Histidinal => L-Histidine. L-Histidinal + H2O + NAD+ <=> L-Histidine + NADH + H+ (R01163, EC 1.1.1.23). Catalysed by histidinol dehydrogenase: hisD.

Histidine degradation, histidine => N-formiminoglutamate => glutamate (module M00045, complete in this genome)
Step 1: L-Histidine => Urocanate. L-Histidine <=> Urocanate + Ammonia (R01168, EC 4.3.1.3). Catalysed by histidine ammonia-lyase: hutH (R6U77_10555).
Step 2: Urocanate => 4-Imidazolone-5-propanoate. 4-Imidazolone-5-propanoate <=> Urocanate + H2O (R02914, EC 4.2.1.49). Catalysed by urocanate hydratase: hutU (R6U77_03560).
Step 3: 4-Imidazolone-5-propanoate => N-Formimino-L-glutamate. 4-Imidazolone-5-propanoate + H2O <=> N-Formimino-L-glutamate (R02288, EC 3.5.2.7). Catalysed by imidazolonepropionase: hutI (R6U77_03555).
Step 4: N-Formimino-L-glutamate => N-Formyl-L-glutamate. Reaction R02286. No gene is listed for this step.
Step 5: N-Formyl-L-glutamate => L-Glutamate. Reaction R00525. No gene is listed for this step.
* Alternative to steps 4-5: N-Formimino-L-glutamate => L-Glutamate. N-Formimino-L-glutamate + H2O <=> L-Glutamate + Formamide (R02285, EC 3.5.3.8). Catalysed by formiminoglutamase: R6U77_03550.

Modules complete in this genome
* Histidine biosynthesis, PRPP => histidine (M00026)
* Histidine degradation, histidine => N-formiminoglutamate => glutamate (M00045)
